Sulfur metabolism - Haliotis cracherodii (black abalone)
KEGG pathway hcra00920
Organism: Haliotis cracherodii (black abalone) (Eukaryotes > Animals > other Protostomes > Mollusks)
Derived from the reference map by orthology, which does not show that the pathway is active here.
Only part of this genome's gene assignments is listed here.
Class: Metabolism > Energy metabolism

## Reactions
* Sulfate <=> Adenylyl sulfate. ATP + Sulfate <=> Diphosphate + Adenylyl sulfate (R00529, EC 2.7.7.4). Catalysed by 3'-phosphoadenosine 5'-phosphosulfate synthase: 139468352.
* Adenylyl sulfate => 3'-Phosphoadenylyl sulfate. ATP + Adenylyl sulfate <=> ADP + 3'-Phosphoadenylyl sulfate (R00509, EC 2.7.1.25). Catalysed by 3'-phosphoadenosine 5'-phosphosulfate synthase: 139468352.
* Sulfite <=> Hydrogen sulfide. Hydrogen sulfide + 3 NADP+ + 3 H2O <=> Sulfite + 3 NADPH + 3 H+ (R00858, EC 1.8.1.2). Catalysed by sulfite reductase (NADPH) flavoprotein alpha-component: 139455148.
* O-Acetyl-L-serine + Hydrogen sulfide => L-Cysteine. O-Acetyl-L-serine + Hydrogen sulfide <=> L-Cysteine + Acetate (R00897, EC 2.5.1.47). Catalysed by cysteine synthase: 139470903.
* 3'-Phosphoadenylyl sulfate => Adenylyl sulfate. 3'-Phosphoadenylyl sulfate + H2O <=> Adenylyl sulfate + Orthophosphate (R00508, EC 3.1.3.7). Catalysed by 3'(2'), 5'-bisphosphate nucleotidase: 139442731; Golgi-resident PAP phosphatase: 139480345.
* Sulfite => Sulfate. Sulfite + Oxygen + H2O <=> Sulfate + Hydrogen peroxide (R00533, EC 1.8.3.1). Catalysed by sulfite oxidase: 139458246.
* Hydrogen sulfide => S-Sulfanylglutathione. Hydrogen sulfide + Glutathione + Quinone <=> S-Sulfanylglutathione + Hydroquinone (R11929, EC 1.8.5.8). Catalysed by eukaryotic sulfide quinone oxidoreductase: 139461034.
* S-Sulfanylglutathione => Sulfite. S-Sulfanylglutathione + Oxygen + H2O <=> Glutathione + Sulfite (R08678, EC 1.13.11.18). Catalysed by sulfur dioxygenase: 139458339.
* Methanethiol => Hydrogen sulfide. Methanethiol + Oxygen + H2O <=> Hydrogen sulfide + Formaldehyde + Hydrogen peroxide (R01851, EC 1.8.3.4). Catalysed by methanethiol oxidase: 139447324.
